Photosynthesis > photophosphorylation > photosystem I > assembly and maintenance > assembly factor (PPD1)
Solanum lycopersicum, MapMan bin assignment (MapMan store resource 539)

Identifier: 1.1.4.3.2
Parent bin: Photosynthesis > photophosphorylation > photosystem I > assembly and maintenance

Genes assigned to this bin (1):
- LOC101264980 (psbP domain-containing protein 1, chloroplastic)
